Organism: Schrenkiella parvula
Source: MapMan bin assignment (PLAZA 5.0)

Genes assigned to this bin (1):
- Sp3g04310

MapMan bin: DNA damage response > DNA damage sensing and signalling > DNA damage checkpoint activation > 9-1-1 DNA damage sensor complex > component RAD9
Identifier: 14.1.3.2.1
Parent bin: DNA damage response > DNA damage sensing and signalling > DNA damage checkpoint activation > 9-1-1 DNA damage sensor complex
